One subsystem of EMBL GEMs Microbacterium barkeri 2011 R4, a genome-scale metabolic model of Microbacterium barkeri 2011 R4: 5 reactions and 2 genes.
The model file names no subsystems; reactions are grouped by the subsystem or pathway that their identifiers have in BiGG, VMH, KEGG or MetaCyc, so a group may be only a fragment of its pathway.

1. DCPDPS
   Farnesyl diphosphate + 7 Isopentenyl diphosphate -> 7 Diphosphate + (E,E,E,E,E,E,E,Z,Z) Decaprenyl diphosphate  (cytosol)

2. UDPDPS2
   Isopentenyl diphosphate + (E,E,E,E,E,E,E,Z,Z) Decaprenyl diphosphate -> Diphosphate + Undecaprenyl diphosphate  (cytosol)
   Genes: WP_017202308.1

3. Decaprenyl synthase, EC 2.5.1.91
   Farnesyl diphosphate + 7 Isopentenyl diphosphate -> 7 Diphosphate + All trans Decaprenyl diphosphate  (cytosol)

4. Undecaprenyl-diphosphate synthase
   Isopentenyl diphosphate + All trans Decaprenyl diphosphate -> Diphosphate + Undecaprenyl diphosphate  (cytosol)
   Genes: WP_017202308.1

5. 2C-methyl-D-erythritol 2,4 cyclodiphosphate dehydratase
   2-C-methyl-D-erythritol 2,4-cyclodiphosphate + H+ -> 1-hydroxy-2-methyl-2-(E)-butenyl 4-diphosphate + H2O  (cytosol)
   Genes: WP_017203108.1

Genes: WP_017203108.1, WP_017202308.1

Subsystem: Polyprenyl Metabolism